DNA damage response > homologous recombination repair (HR) > Smc5-Smc6 complex > NSE5-NSE6 subcomplex > component NSE5
Panicum hallii, MapMan bin assignment (PLAZA 5.0)

Identifier: 14.3.6.3.1
Parent bin: DNA damage response > homologous recombination repair (HR) > Smc5-Smc6 complex > NSE5-NSE6 subcomplex

Genes assigned to this bin (3):
- Pahal.5G539300
- Pahal.5G539700
- Pahal.9G364466
